Organism: Zea mays
Source: MapMan bin assignment (MapMan store resource 537)

Transporter (5):
LOC100279509, LOC100278788, LOC100501607, LOC100285138, LOC103636522

MapMan bin: Phytohormone action > jasmonic acid > transport
Identifier: 11.7.4
Parent bin: Phytohormone action > jasmonic acid
Child terms with annotated genes: Phytohormone action > jasmonic acid > transport > jasmonic acid transporter (JAT) (5)
